UMP biosynthesis via salvage pathway in Turicimonas muris

Class: Pyrimidine metabolism. Proteins placed by automatic annotation (unreviewed entries).

Sub-pathway: UMP from uracil
Step 1 of 1: uracil phosphoribosyltransferase (EC 2.4.2.9). Genes: upp (ADH67_04530, A0A227KPW7)
  UMP + diphosphate = 5-phospho-alpha-D-ribose 1-diphosphate + uracil [RHEA:13017]
